One subsystem of Roseitalea-porphyridii (paromita98/RECONSTRUCTION-OF-GENOME-SCALE-METABOLIC-MODEL), a genome-scale metabolic model of Roseitalea porphyridii: 24 reactions and 16 genes.

- H2O + NADP + 2,5-Dioxopentanoate <-> 2 H+ + 2-Oxoglutarate + NADPH in the cytosol. 2,5-dioxopentanoate:NADP+ 5-oxidoreductase (EC 1.2.1.3, 1.1.1.70), encoded by NZ_CP036532_1_1265319_1264015 or NZ_CP036532_1_2038252_2039673 or NZ_CP036532_1_2249264_2247795 or NZ_CP036532_1_2904994_2906442 or NZ_CP036532_1_3110084_3108684 or NZ_CP036532_1_3247791_3246301 or NZ_CP036532_1_3283739_3282312 or NZ_CP036532_1_577726_579150 or NZ_CP036532_1_674118_675515 or NZ_CP036532_1_830655_829297.
- H2O + NAD + Acetaldehyde -> 2 H+ + NADH + Acetate in the cytosol. Acetaldehyde:NAD+ oxidoreductase (EC 1.2.1.3, 1.1.1.70), encoded by NZ_CP036532_1_1265328_1263973 or NZ_CP036532_1_2038273_2039709 or NZ_CP036532_1_2249264_2247795 or NZ_CP036532_1_2904994_2906442 or NZ_CP036532_1_3110084_3108684 or NZ_CP036532_1_3247791_3246301 or NZ_CP036532_1_3283718_3282306 or NZ_CP036532_1_577735_579153 or NZ_CP036532_1_674118_675515.
- 2 H+ + NADH + beta-Alanine <-> H2O + NAD + 3-Aminopropanal in the cytosol. 3-aminopropanal:NAD+ oxidoreductase (EC 1.2.1.3, 1.1.1.70), encoded by NZ_CP036532_1_1265328_1263973 or NZ_CP036532_1_2038273_2039709 or NZ_CP036532_1_2249264_2247795 or NZ_CP036532_1_2904994_2906442 or NZ_CP036532_1_3110084_3108684 or NZ_CP036532_1_3247791_3246301 or NZ_CP036532_1_3283718_3282306 or NZ_CP036532_1_577735_579153 or NZ_CP036532_1_674118_675515.
- H2O + NAD + D-Glyceraldehyde -> 2 H+ + NADH + Glycerate in the cytosol. D-Glyceraldehyde:NAD+ oxidoreductase (EC 1.2.1.3, 1.1.1.70), encoded by NZ_CP036532_1_1265319_1264015 or NZ_CP036532_1_2038252_2039673 or NZ_CP036532_1_2249264_2247795 or NZ_CP036532_1_2904994_2906442 or NZ_CP036532_1_3110084_3108684 or NZ_CP036532_1_3247791_3246301 or NZ_CP036532_1_3283739_3282312 or NZ_CP036532_1_577735_579153 or NZ_CP036532_1_674118_675515.
- H2O + NADP + 4-Aminobutanal -> 2 H+ + NADPH + GABA in the cytosol. 4-Aminobutyraldehyde:NAD+ oxidoreductase (EC 1.2.1.3, 1.1.1.70), encoded by NZ_CP036532_1_1265319_1264015 or NZ_CP036532_1_2038252_2039673 or NZ_CP036532_1_2249264_2247795 or NZ_CP036532_1_2904994_2906442 or NZ_CP036532_1_3110084_3108684 or NZ_CP036532_1_3247791_3246301 or NZ_CP036532_1_3283739_3282312 or NZ_CP036532_1_577735_579153 or NZ_CP036532_1_674118_675515.
- H2O + O2 + Tryptamine -> H2O2 + NH3 + Indoleacetaldehyde in the cytosol. Tryptamine:oxygen oxidoreductase(deaminating)(flavin-containing) (EC 1.4.3.22), no gene assigned.
- H2O + NAD + Indoleacetaldehyde <-> 2 H+ + NADH + Indoleacetate in the cytosol. Indole-3-acetaldehyde:NAD+ oxidoreductase (EC 1.2.1.3, 1.1.1.70), encoded by NZ_CP036532_1_1265319_1264015 or NZ_CP036532_1_2038252_2039673 or NZ_CP036532_1_2249264_2247795 or NZ_CP036532_1_2904994_2906442 or NZ_CP036532_1_3110084_3108684 or NZ_CP036532_1_3247791_3246301 or NZ_CP036532_1_3283739_3282312 or NZ_CP036532_1_577735_579153 or NZ_CP036532_1_674118_675515.
- H2O + NAD + 4-Aminobutanal -> 2 H+ + NADH + GABA in the cytosol. 4-aminobutanal:NAD+ 1-oxidoreductase (EC 1.2.1.3, 1.1.1.70), encoded by NZ_CP036532_1_1265319_1264015 or NZ_CP036532_1_2038252_2039673 or NZ_CP036532_1_2249264_2247795 or NZ_CP036532_1_2904994_2906442 or NZ_CP036532_1_3110084_3108684 or NZ_CP036532_1_3247791_3246301 or NZ_CP036532_1_3283739_3282312 or NZ_CP036532_1_577735_579153 or NZ_CP036532_1_674118_675515.
- H2O + NAD + 2-Propyn-1-al <-> 2 H+ + NADH + Propynoate in the cytosol. 2-Propyn-1-al:NAD+ oxidoreductase (EC 1.2.1.3, 1.1.1.70), encoded by NZ_CP036532_1_1265319_1264015 or NZ_CP036532_1_2038252_2039673 or NZ_CP036532_1_2249264_2247795 or NZ_CP036532_1_2904994_2906442 or NZ_CP036532_1_3110084_3108684 or NZ_CP036532_1_3247791_3246301 or NZ_CP036532_1_3283739_3282312 or NZ_CP036532_1_577735_579153 or NZ_CP036532_1_674118_675515.
- 2 H2O + NAD + Glucurone -> 3 H+ + NADH + D-Glucarate in the cytosol. D-Glucuronolactone:NAD+ oxidoreductase (EC 1.2.1.3, 1.1.1.70), encoded by NZ_CP036532_1_1265319_1264015 or NZ_CP036532_1_2038252_2039673 or NZ_CP036532_1_2249264_2247795 or NZ_CP036532_1_2904994_2906442 or NZ_CP036532_1_3110084_3108684 or NZ_CP036532_1_3247791_3246301 or NZ_CP036532_1_3283739_3282312 or NZ_CP036532_1_577735_579153 or NZ_CP036532_1_674118_675515.
- H2O + NAD + 4-Trimethylammoniobutanal <-> 2 H+ + NADH + gamma-butyrobetaine in the cytosol. 4-Trimethylammoniobutanal:NAD+ 1-oxidoreductase (EC 1.2.1.47), encoded by NZ_CP036532_1_1265301_1263973 or NZ_CP036532_1_2038252_2039673 or NZ_CP036532_1_2249264_2247795 or NZ_CP036532_1_2904994_2906442 or NZ_CP036532_1_3110084_3108684 or NZ_CP036532_1_3247791_3246301 or NZ_CP036532_1_3283718_3282306 or NZ_CP036532_1_577735_579153 or NZ_CP036532_1_674118_675515 or NZ_CP036532_1_830646_829276.
- H2O + NAD + Protocatechuatealdehyde <-> 2 H+ + NADH + Homoprotocatechuate in the cytosol. 3,4-Dihydroxyphenylacetaldehyde:NAD+ oxidoreductase (EC 1.2.1.3, 1.1.1.70), encoded by NZ_CP036532_1_1265328_1263973 or NZ_CP036532_1_2038273_2039709 or NZ_CP036532_1_2249264_2247795 or NZ_CP036532_1_2904994_2906442 or NZ_CP036532_1_3110084_3108684 or NZ_CP036532_1_3247791_3246301 or NZ_CP036532_1_3283739_3282312 or NZ_CP036532_1_577726_579150 or NZ_CP036532_1_674118_675515.
- H2O + NAD + 3-Oxo-2-methylpropanoate <-> 2 H+ + NADH + Methylmalonate in the cytosol. (S)-Methylmalonate semialdehyde:NAD+ oxidoreductase (EC 1.2.1.3, 1.1.1.70), encoded by NZ_CP036532_1_1265319_1264015 or NZ_CP036532_1_2038252_2039673 or NZ_CP036532_1_2249264_2247795 or NZ_CP036532_1_2904994_2906442 or NZ_CP036532_1_3110084_3108684 or NZ_CP036532_1_3247791_3246301 or NZ_CP036532_1_3283739_3282312 or NZ_CP036532_1_577735_579153 or NZ_CP036532_1_674118_675515.
- H2O + NAD + Imidazole acetaldehyde <-> 2 H+ + NADH + 4-Imidazoleacetate in the cytosol. Imidazole acetaldehyde:NAD+ oxidoreductase (EC 1.2.1.3, 1.1.1.70), encoded by NZ_CP036532_1_1265319_1264015 or NZ_CP036532_1_2038252_2039673 or NZ_CP036532_1_2249264_2247795 or NZ_CP036532_1_2904994_2906442 or NZ_CP036532_1_3110084_3108684 or NZ_CP036532_1_3247791_3246301 or NZ_CP036532_1_3283739_3282312 or NZ_CP036532_1_577735_579153 or NZ_CP036532_1_674118_675515.
- H2O + NAD + 3alpha,7alpha-Dihydroxy-5beta-cholestan-26-al <-> 2 H+ + NADH + 3alpha,7alpha-Dihydroxy-5beta-cholestanate in the cytosol. 3alpha,7alpha-Dihydroxy-5beta-cholestan-26-al:NAD+ oxidoreductase (EC 1.2.1.3, 1.1.1.70), encoded by NZ_CP036532_1_1265319_1264015 or NZ_CP036532_1_2038252_2039673 or NZ_CP036532_1_2249264_2247795 or NZ_CP036532_1_2904994_2906442 or NZ_CP036532_1_3110084_3108684 or NZ_CP036532_1_3247791_3246301 or NZ_CP036532_1_3283739_3282312 or NZ_CP036532_1_577735_579153 or NZ_CP036532_1_674118_675515.
- H2O + NAD + 3,4-Dihydroxymandelaldehyde <-> 2 H+ + NADH + Dihydroxymandelic acid in the cytosol. 3,4-Dihydroxymandelaldehyde:NAD+ oxidoreductase (EC 1.2.1.3, 1.1.1.70), encoded by NZ_CP036532_1_1265328_1263973 or NZ_CP036532_1_2038273_2039709 or NZ_CP036532_1_2249264_2247795 or NZ_CP036532_1_2904994_2906442 or NZ_CP036532_1_3110084_3108684 or NZ_CP036532_1_3247791_3246301 or NZ_CP036532_1_3283718_3282306 or NZ_CP036532_1_577735_579153 or NZ_CP036532_1_674118_675515.
- H2O + NAD + 3-Methoxy-4-hydroxyphenylglycolaldehyde <-> 2 H+ + NADH + Vanillylmandelic acid in the cytosol. 3-Methoxy-4-hydroxyphenylglycolaldehyde:NAD+ oxidoreductase (EC 1.2.1.3, 1.1.1.70), encoded by NZ_CP036532_1_1265328_1263973 or NZ_CP036532_1_2038273_2039709 or NZ_CP036532_1_2249264_2247795 or NZ_CP036532_1_2904994_2906442 or NZ_CP036532_1_3110084_3108684 or NZ_CP036532_1_3247791_3246301 or NZ_CP036532_1_3283718_3282306 or NZ_CP036532_1_577735_579153 or NZ_CP036532_1_674118_675515.
- H2O + NAD + 5-Hydroxyindoleacetaldehyde <-> 2 H+ + NADH + 5-Hydroxyindoleacetate in the cytosol. 5-Hydroxyindoleacetaldehyde:NAD+ oxidoreductase (EC 1.2.1.3, 1.1.1.70), encoded by NZ_CP036532_1_1265319_1264015 or NZ_CP036532_1_2038252_2039673 or NZ_CP036532_1_2249264_2247795 or NZ_CP036532_1_2904994_2906442 or NZ_CP036532_1_3110084_3108684 or NZ_CP036532_1_3247791_3246301 or NZ_CP036532_1_3283739_3282312 or NZ_CP036532_1_577735_579153 or NZ_CP036532_1_674118_675515.
- H2O + NAD + N4-Acetylaminobutanal <-> 2 H+ + NADH + 4-Acetamidobutanoate in the cytosol. N4-Acetylaminobutanal:NAD+ oxidoreductase (EC 1.2.1.3, 1.1.1.70), encoded by NZ_CP036532_1_1265319_1264015 or NZ_CP036532_1_2038252_2039673 or NZ_CP036532_1_2249264_2247795 or NZ_CP036532_1_2904994_2906442 or NZ_CP036532_1_3110084_3108684 or NZ_CP036532_1_3247791_3246301 or NZ_CP036532_1_3283739_3282312 or NZ_CP036532_1_577735_579153 or NZ_CP036532_1_674118_675515.
- H2O + NAD + 2-Chloroethanal <-> 2 H+ + NADH + Chloroacetic acid in the cytosol. Chloroacetaldehyde:NAD+ oxidoreductase (EC 1.2.1.3, 1.1.1.70), encoded by NZ_CP036532_1_1265319_1264015 or NZ_CP036532_1_2038252_2039673 or NZ_CP036532_1_2249264_2247795 or NZ_CP036532_1_2904994_2906442 or NZ_CP036532_1_3110084_3108684 or NZ_CP036532_1_3247791_3246301 or NZ_CP036532_1_3283739_3282312 or NZ_CP036532_1_577735_579153 or NZ_CP036532_1_674118_675515.
- H2O + NAD + Perillaldehyde <-> 2 H+ + NADH + Perillic acid in the cytosol. Aldehyde:NAD+ oxidoreductase (EC 1.2.1.3, 1.1.1.70), encoded by NZ_CP036532_1_1265319_1264015 or NZ_CP036532_1_2038252_2039673 or NZ_CP036532_1_2249264_2247795 or NZ_CP036532_1_2904994_2906442 or NZ_CP036532_1_3110084_3108684 or NZ_CP036532_1_3247791_3246301 or NZ_CP036532_1_3283739_3282312 or NZ_CP036532_1_577735_579153 or NZ_CP036532_1_674118_675515.
- H2O + NAD + octanal <-> 2 H+ + NADH + octanoate in the cytosol. 1-octanal dehydrogenase (NAD+) (EC 1.2.1.3, 1.1.1.70), encoded by NZ_CP036532_1_1265319_1264015 or NZ_CP036532_1_2038252_2039673 or NZ_CP036532_1_2249264_2247795 or NZ_CP036532_1_2904994_2906442 or NZ_CP036532_1_3110084_3108684 or NZ_CP036532_1_3247791_3246301 or NZ_CP036532_1_3283739_3282312 or NZ_CP036532_1_577735_579153 or NZ_CP036532_1_674118_675515.
- H2O + NAD + 1-Octanal <-> 2 H+ + NADH + octanoate in the cytosol. fatty aldehyde dehydrogenase (EC 1.2.1.3, 1.1.1.70), encoded by NZ_CP036532_1_1265319_1264015 or NZ_CP036532_1_2038252_2039673 or NZ_CP036532_1_2249264_2247795 or NZ_CP036532_1_2904994_2906442 or NZ_CP036532_1_3110084_3108684 or NZ_CP036532_1_3247791_3246301 or NZ_CP036532_1_3283739_3282312 or NZ_CP036532_1_577735_579153 or NZ_CP036532_1_674118_675515.
- H2O + NAD + 3-Butyn-1-al <-> 2 H+ + NADH + 3-Butynoate in the cytosol. 3-Butyn-1-al:NAD+ oxidoreductase (EC 1.2.1.3, 1.1.1.70), encoded by NZ_CP036532_1_1265319_1264015 or NZ_CP036532_1_2038252_2039673 or NZ_CP036532_1_2249264_2247795 or NZ_CP036532_1_2904994_2906442 or NZ_CP036532_1_3110084_3108684 or NZ_CP036532_1_3247791_3246301 or NZ_CP036532_1_3283739_3282312 or NZ_CP036532_1_577735_579153 or NZ_CP036532_1_674118_675515.

Genes: NZ_CP036532_1_1265319_1264015, NZ_CP036532_1_2038252_2039673, NZ_CP036532_1_2249264_2247795, NZ_CP036532_1_2904994_2906442, NZ_CP036532_1_3110084_3108684, NZ_CP036532_1_3247791_3246301, NZ_CP036532_1_3283739_3282312, NZ_CP036532_1_577726_579150, NZ_CP036532_1_674118_675515, NZ_CP036532_1_830655_829297, NZ_CP036532_1_1265328_1263973, NZ_CP036532_1_2038273_2039709, NZ_CP036532_1_3283718_3282306, NZ_CP036532_1_577735_579153, NZ_CP036532_1_1265301_1263973, NZ_CP036532_1_830646_829276

Subsystem: L-tryptophan degradation X (mammalian, via tryptamine)